A KEGG organism pathway
Organism: Chryseobacterium arthrosphaerae (Prokaryotes > Bacteria > Bacteroidota > Chryseobacterium)
Projected from a reference pathway through KEGG orthologs, so not all of it need apply to this organism.

Reactions:
* Chloroacetaldehyde => Chloroacetic acid. Chloroacetaldehyde + NAD+ + H2O <=> Chloroacetic acid + NADH + H+ (R05286, EC 1.2.1.3). Catalysed by aldehyde dehydrogenase (NAD+): EGY05_10390, EGY05_13970.
* trans-3-Chloroallyl aldehyde => trans-3-Chloroacrylic acid. trans-3-Chloroallyl aldehyde + H2O <=> trans-3-Chloroacrylic acid + 2 H+ (R05237, EC 1.2.1.3). Catalysed by aldehyde dehydrogenase (NAD+): EGY05_10390, EGY05_13970.
* cis-3-Chloroallyl aldehyde => cis-3-Chloroacrylic acid. cis-3-Chloroallyl aldehyde + H2O <=> cis-3-Chloroacrylic acid + 2 H+ (R05238, EC 1.2.1.3). Catalysed by aldehyde dehydrogenase (NAD+): EGY05_10390, EGY05_13970.

This pathway is Chloroalkane and chloroalkene degradation - Chryseobacterium arthrosphaerae.
KEGG pathway carh00625
Class: Metabolism > Xenobiotics biodegradation and metabolism
